L-isoleucine biosynthesis in Marinococcus halophilus

Class: Amino-acid biosynthesis. Proteins placed by automatic annotation (unreviewed entries).

Sub-pathway: 2-oxobutanoate from L-threonine
Step 1 of 1: threonine ammonia-lyase (EC 4.3.1.19). Genes: ilvA (MHA01_07640, A0A510Y3G9)
  L-threonine = 2-oxobutanoate + NH4(+) [RHEA:22108]

Sub-pathway: L-isoleucine from 2-oxobutanoate
Step 1 of 4: acetolactate synthase (EC 2.2.1.6). Genes: ilvH (MHA01_09850, A0A510Y410), ilvB (MHA01_09860, A0A510Y5M3)
  2 pyruvate + H(+) = (2S)-2-acetolactate + CO2 [RHEA:25249]
Step 2 of 4: ketol-acid reductoisomerase (NADP(+)) (EC 1.1.1.86); ketol-acid reductoisomerase [NAD(P)(+)] (EC 1.1.1.383). Genes: ilvC1 (MHA01_09840, A0A510Y412)
  (2R)-2,3-dihydroxy-3-methylbutanoate + NADP(+) = (2S)-2-acetolactate + NADPH + H(+) [RHEA:22068]
  (2R,3R)-2,3-dihydroxy-3-methylpentanoate + NADP(+) = (S)-2-ethyl-2-hydroxy-3-oxobutanoate + NADPH + H(+) [RHEA:13493]
Step 3 of 4: dihydroxy-acid dehydratase (EC 4.2.1.9). Genes: ilvD (MHA01_29820, A0A510YCI5)
  (2R)-2,3-dihydroxy-3-methylbutanoate = 3-methyl-2-oxobutanoate + H2O [RHEA:24809]
  (2R,3R)-2,3-dihydroxy-3-methylpentanoate = (S)-3-methyl-2-oxopentanoate + H2O [RHEA:27694]
Step 4 of 4: branched-chain-amino-acid transaminase (EC 2.6.1.42). Genes: ilvK (MHA01_22120, A0A510YA83)
  L-isoleucine + 2-oxoglutarate = (S)-3-methyl-2-oxopentanoate + L-glutamate [RHEA:24801]
  L-valine + 2-oxoglutarate = 3-methyl-2-oxobutanoate + L-glutamate [RHEA:24813]
  L-leucine + 2-oxoglutarate = 4-methyl-2-oxopentanoate + L-glutamate [RHEA:18321]
Step 4 of 4: branched-chain-amino-acid transaminase (EC 2.6.1.42). Genes: ilvE (MHA01_09870, A0A510Y434)
  L-valine + 2-oxoglutarate = 3-methyl-2-oxobutanoate + L-glutamate [RHEA:24813]
  L-isoleucine + 2-oxoglutarate = (S)-3-methyl-2-oxopentanoate + L-glutamate [RHEA:24801]
  L-leucine + 2-oxoglutarate = 4-methyl-2-oxopentanoate + L-glutamate [RHEA:18321]
